Sphingolipid metabolism

Organism: Galdieria sulphuraria
Source: Plant Reactome R-GSU-1119325; GO: sphingolipid metabolic process (GO:0006665)

Inferred computationally, by protein orthology, from the curated rice pathway; names of forms and residue numbers follow that pathway's proteins.

Parent pathway: Fatty acid and lipid metabolism

Steps (the source gives no order):

(1) Formation of phytoceramide
O2 [cytosol] + DHCE [endoplasmic reticulum membrane] + NADPH [cytosol] -> phytoceramide [endoplasmic reticulum membrane] + H2O + NADP+ [cytosol]
Catalyst: Gasu_26460 [endoplasmic reticulum membrane], fatty acid 2-hydroxylase activity
Where:
  DHCE = dihydroceramide

(2) Formation of CERA
DHCE [endoplasmic reticulum membrane] + O2 [cytosol] + NADPH [cytosol] -> CERA [endoplasmic reticulum membrane] + H2O + NADP+ [cytosol]
Catalyst: Gasu_65890 [endoplasmic reticulum membrane], sphingolipid delta-4 desaturase activity (EC 1.14.19.17)
Where:
  CERA = N-acylsphingoid

(3) Formation of 3-ketosphinganine
L-Ser [cytosol] + PALM-CoA [cytosol] -> 3-ketosphinganine [endoplasmic reticulum membrane] + CO2 [cytosol] + CoA-SH [cytosol]
Catalyst: SPT [endoplasmic reticulum membrane], serine C-palmitoyltransferase activity (EC 2.3.1.50)
Where:
  L-Ser = L-serine zwitterion
  PALM-CoA = palmitoyl-CoA(4-)
  3-ketosphinganine = 3-dehydrosphinganine
  CoA-SH = coenzyme A(4-)
  SPT = any of Gasu_24950, Gasu_30970

Members (4): Gasu_24950, Gasu_26460, Gasu_30970, Gasu_65890